Organism: Streptomyces olivoverticillatus. Proteins placed by automatic annotation (unreviewed entries).

Sub-pathway: L-cysteine from L-homocysteine and L-serine
Step 1 of 2: cystathionine beta-synthase (EC 4.2.1.22). Genes: FHS39_003865 (A0A7W7LR74)
  L-homocysteine + L-serine = L,L-cystathionine + H2O [RHEA:10112]

Pathway: L-cysteine biosynthesis (amino-acid biosynthesis) in Streptomyces olivoverticillatus.
